MapMan bin: Cell cycle organisation > DNA replication > elongation > DNA polymerase delta complex > component POLD2
Species: Lolium perenne
Database: MapMan bin assignment (PLAZA 5.0)
Identifier: 13.2.3.2.2
Parent bin: Cell cycle organisation > DNA replication > elongation > DNA polymerase delta complex

Genes assigned to this bin (1):
- V3.Lp_chr4_0G27388
